Pathway: Propanoate metabolism - Thiomicrorhabdus immobilis
KEGG pathway tib00640
Organism: Thiomicrorhabdus immobilis (Prokaryotes > Bacteria > other Gammaproteobacteria > Thiomicrorhabdus)
Genes are placed on KEGG's reference pathway by orthology. The organism may not use every step.
Class: Metabolism > Carbohydrate metabolism

Reactions
* (Z)-But-2-ene-1,2,3-tricarboxylate <=> (2S,3R)-3-Hydroxybutane-1,2,3-tricarboxylate. (2S,3R)-3-Hydroxybutane-1,2,3-tricarboxylate <=> (Z)-But-2-ene-1,2,3-tricarboxylate + H2O (R04425, EC 4.2.1.99). Catalysed by aconitate hydratase 2 / 2-methylisocitrate dehydratase: acnB (THMIRHAM_10820).
* Propanoyl-CoA <=> Propionyladenylate. Propionyladenylate + CoA <=> AMP + Propanoyl-CoA (R00926, EC 6.2.1.1). Catalysed by acetyl-CoA synthetase: acsA (THMIRHAM_10640).
* Propionyladenylate <=> Propanoate. ATP + Propanoate <=> Diphosphate + Propionyladenylate (R01354, EC 6.2.1.1). Catalysed by acetyl-CoA synthetase: acsA.
* Enzyme N6-(dihydrolipoyl)lysine => Enzyme N6-(lipoyl)lysine. Enzyme N6-(dihydrolipoyl)lysine + NAD+ <=> Enzyme N6-(lipoyl)lysine + NADH + H+ (R07618, EC 1.8.1.4). Catalysed by dihydrolipoyl dehydrogenase: THMIRHAM_07290, lpdA (THMIRHAM_13150).
* Acetyl-CoA => Malonyl-CoA. ATP + Acetyl-CoA + HCO3- <=> ADP + Orthophosphate + Malonyl-CoA (R00742, EC 6.4.1.2). Catalysed by acetyl-CoA carboxylase, biotin carboxylase subunit: THMIRHAM_17760; acetyl-CoA carboxylase carboxyl transferase subunit alpha: accA (THMIRHAM_12050); acetyl-CoA carboxylase carboxyl transferase subunit beta: accD (THMIRHAM_15140); acetyl-CoA carboxylase biotin carboxyl carrier protein: accB (THMIRHAM_17750).
* Succinate <=> Succinyl-CoA. ATP + Succinate + CoA <=> ADP + Orthophosphate + Succinyl-CoA (R00405, EC 6.2.1.5). Catalysed by succinyl-CoA synthetase alpha subunit: sucD (THMIRHAM_13340); succinyl-CoA synthetase beta subunit: sucC (THMIRHAM_13350).
